Valine, leucine and isoleucine biosynthesis - Clostridium scatologenes
KEGG pathway csq00290
Organism: Clostridium scatologenes (Prokaryotes > Bacteria > Clostridia > Clostridium)
The steps and any description are KEGG's general ones. This genome's genes are matched to them by orthology.
Class: Metabolism > Amino acid metabolism

[Valine/isoleucine biosynthesis, pyruvate => valine / 2-oxobutanoate => isoleucine (module M00019, complete in this genome)]
(1) Pyruvate => (S)-2-Acetolactate. (S)-2-Acetolactate + CO2 <=> 2 Pyruvate (R00226, EC 2.2.1.6). Catalysed by acetolactate synthase I/II/III large subunit: CSCA_1706, CSCA_1968; acetolactate synthase I/III small subunit: CSCA_1705.
(2) (S)-2-Acetolactate <=> 3-Hydroxy-3-methyl-2-oxobutanoic acid (R05071, EC 1.1.1.86). Catalysed by ketol-acid reductoisomerase: CSCA_1711, CSCA_1969.
(3) 3-Hydroxy-3-methyl-2-oxobutanoic acid <=> (R)-2,3-Dihydroxy-3-methylbutanoate. (R)-2,3-Dihydroxy-3-methylbutanoate + NADP+ <=> 3-Hydroxy-3-methyl-2-oxobutanoic acid + NADPH + H+ (R04440, EC 1.1.1.86). Catalysed by ketol-acid reductoisomerase: CSCA_1711, CSCA_1969.
- Alternative to steps 2-3: (S)-2-Acetolactate => (R)-2,3-Dihydroxy-3-methylbutanoate. (R)-2,3-Dihydroxy-3-methylbutanoate + NADP+ <=> (S)-2-Acetolactate + NADPH + H+ (R04439, EC 1.1.1.86). Catalysed by ketol-acid reductoisomerase: CSCA_1711, CSCA_1969.
(4) (R)-2,3-Dihydroxy-3-methylbutanoate => 3-Methyl-2-oxobutanoic acid. (R)-2,3-Dihydroxy-3-methylbutanoate <=> 3-Methyl-2-oxobutanoic acid + H2O (R04441, EC 4.2.1.9). Catalysed by dihydroxy-acid dehydratase: CSCA_0187.
(5) 3-Methyl-2-oxobutanoic acid => L-Valine. L-Valine + 2-Oxoglutarate <=> 3-Methyl-2-oxobutanoic acid + L-Glutamate (R01214, EC 2.6.1.42). Catalysed by branched-chain amino acid aminotransferase: CSCA_3212, CSCA_3877.
(6) New starting compound: 2-Oxobutanoate => (S)-2-Aceto-2-hydroxybutanoate. Pyruvate + 2-Oxobutanoate <=> (S)-2-Aceto-2-hydroxybutanoate + CO2 (R08648, EC 2.2.1.6). Catalysed by acetolactate synthase I/II/III large subunit: CSCA_1706, CSCA_1968; acetolactate synthase I/III small subunit: CSCA_1705.
(7) (S)-2-Aceto-2-hydroxybutanoate <=> (R)-3-Hydroxy-3-methyl-2-oxopentanoate (R05069, EC 1.1.1.86). Catalysed by ketol-acid reductoisomerase: CSCA_1711, CSCA_1969.
(8) (R)-3-Hydroxy-3-methyl-2-oxopentanoate <=> (R)-2,3-Dihydroxy-3-methylpentanoate. (R)-2,3-Dihydroxy-3-methylpentanoate + NADP+ <=> (R)-3-Hydroxy-3-methyl-2-oxopentanoate + NADPH + H+ (R05068, EC 1.1.1.86). Catalysed by ketol-acid reductoisomerase: CSCA_1711, CSCA_1969.
(9) (R)-2,3-Dihydroxy-3-methylpentanoate => (S)-3-Methyl-2-oxopentanoic acid. (R)-2,3-Dihydroxy-3-methylpentanoate <=> (S)-3-Methyl-2-oxopentanoic acid + H2O (R05070, EC 4.2.1.9). Catalysed by dihydroxy-acid dehydratase: CSCA_0187.
(10) (S)-3-Methyl-2-oxopentanoic acid => L-Isoleucine. L-Isoleucine + 2-Oxoglutarate <=> (S)-3-Methyl-2-oxopentanoic acid + L-Glutamate (R02199, EC 2.6.1.42). Catalysed by branched-chain amino acid aminotransferase: CSCA_3212, CSCA_3877.

[Leucine biosynthesis, 2-oxoisovalerate => 2-oxoisocaproate (module M00432, complete in this genome)]
(1) 3-Methyl-2-oxobutanoic acid + Acetyl-CoA => alpha-Isopropylmalate. alpha-Isopropylmalate + CoA <=> Acetyl-CoA + 3-Methyl-2-oxobutanoic acid + H2O (R01213, EC 2.3.3.13). Catalysed by 2-isopropylmalate synthase: CSCA_1710.
(2) alpha-Isopropylmalate <=> (2R,3S)-3-Isopropylmalate. alpha-Isopropylmalate <=> 2-Isopropylmaleate + H2O (R03968, EC 4.2.1.33). Catalysed by 3-isopropylmalate/(R)-2-methylmalate dehydratase large subunit: CSCA_1709; 3-isopropylmalate/(R)-2-methylmalate dehydratase small subunit: CSCA_1708. Then: (2R,3S)-3-Isopropylmalate <=> 2-Isopropylmaleate + H2O (R04001, EC 4.2.1.33). Catalysed by 3-isopropylmalate/(R)-2-methylmalate dehydratase large subunit: CSCA_1709; 3-isopropylmalate/(R)-2-methylmalate dehydratase small subunit: CSCA_1708.
(3) (2R,3S)-3-Isopropylmalate => 4-Methyl-2-oxopentanoate. (2R,3S)-3-Isopropylmalate + NAD+ <=> (2S)-2-Isopropyl-3-oxosuccinate + NADH + H+ (R04426, EC 1.1.1.85). Catalysed by 3-isopropylmalate dehydrogenase: CSCA_1707. Then: 4-Methyl-2-oxopentanoate + CO2 <=> (2S)-2-Isopropyl-3-oxosuccinate (R01652). Non-enzymatic.

[Isoleucine biosynthesis, pyruvate => 2-oxobutanoate (module M00535, partly present)]
(1) Pyruvate => (R)-2-Methylmalate. Reaction R07399. No gene is listed for this step.
(2) (R)-2-Methylmalate => 2-Methylmaleate. (R)-2-Methylmalate <=> 2-Methylmaleate + H2O (R03896, EC 4.2.1.35). Catalysed by 3-isopropylmalate/(R)-2-methylmalate dehydratase large subunit: CSCA_1709; 3-isopropylmalate/(R)-2-methylmalate dehydratase small subunit: CSCA_1708.
(3) 2-Methylmaleate => D-erythro-3-Methylmalate. 2-Methylmaleate + H2O <=> D-erythro-3-Methylmalate (R03898, EC 4.2.1.35). Catalysed by 3-isopropylmalate/(R)-2-methylmalate dehydratase large subunit: CSCA_1709; 3-isopropylmalate/(R)-2-methylmalate dehydratase small subunit: CSCA_1708.
(4) D-erythro-3-Methylmalate => 2-Oxobutanoate. 2-Oxobutanoate + CO2 + NADH + H+ <=> D-erythro-3-Methylmalate + NAD+ (R00994, EC 1.1.1.85). Catalysed by 3-isopropylmalate dehydrogenase: CSCA_1707.

[Further reactions]
- L-Threonine => 2-Oxobutanoate. L-Threonine <=> 2-Oxobutanoate + Ammonia (R00996, EC 4.3.1.19). Catalysed by threonine dehydratase: CSCA_1209, CSCA_4626.
- L-Leucine <=> 4-Methyl-2-oxopentanoate. L-Leucine + 2-Oxoglutarate <=> 4-Methyl-2-oxopentanoate + L-Glutamate (R01090, EC 2.6.1.42). Catalysed by branched-chain amino acid aminotransferase: CSCA_3212, CSCA_3877.

[Compounds on the reference map, across all species]
Pyruvate; Acetyl-CoA; 2-Oxobutanoate; L-Leucine; 3-Methyl-2-oxobutanoic acid; L-Valine; L-Threonine; 4-Methyl-2-oxopentanoate; L-Isoleucine; (S)-3-Methyl-2-oxopentanoic acid; 2-Methylmaleate; alpha-Isopropylmalate; (R)-2-Methylmalate; 2-Isopropylmaleate; 3-Hydroxy-3-methyl-2-oxobutanoic acid; (2S)-2-Isopropyl-3-oxosuccinate; (R)-2,3-Dihydroxy-3-methylbutanoate; (2R,3S)-3-Isopropylmalate; (S)-2-Aceto-2-hydroxybutanoate; (R)-2,3-Dihydroxy-3-methylpentanoate; (S)-2-Acetolactate; D-erythro-3-Methylmalate; (R)-3-Hydroxy-3-methyl-2-oxopentanoate

[Modules complete in this genome]
- Valine/isoleucine biosynthesis, pyruvate => valine / 2-oxobutanoate => isoleucine (M00019)
- Isoleucine biosynthesis, threonine => 2-oxobutanoate => isoleucine (M00570)
- Leucine biosynthesis, 2-oxoisovalerate => 2-oxoisocaproate (M00432)

[Related pathways]
- Glycine, serine and threonine metabolism; Valine, leucine and isoleucine degradation; Pyruvate metabolism
